Organism: Legionella nautarum. Proteins placed by automatic annotation (unreviewed entries).

Member. Genes: hypF (Lnau_1940, A0A0W0WRV0)
  C-terminal L-cysteinyl-[HypE protein] + carbamoyl phosphate + ATP + H2O = C-terminal S-carboxamide-L-cysteinyl-[HypE protein] + AMP + phosphate + diphosphate + H(+) [RHEA:55636]

Pathway: [NiFe] hydrogenase maturation (protein modification) in Legionella nautarum.
